colanic acid building blocks biosynthesis in Penicillium carneum
Subsystem of Pcarneum (Penicillium-GEMs), a genome-scale metabolic model of Penicillium carneum. It holds 5 reactions and 6 genes.
The model file names no subsystems; reactions are grouped by the subsystem or pathway that their identifiers have in BiGG, VMH, KEGG or MetaCyc, so a group may be only a fragment of its pathway.

reaction | equation | compartment | EC | gene rule | PMID
2.7.7.13-RXN: no name ENZRXN-14244 | alpha-D-mannose 1-phosphate + H+ + GTP => GDP-alpha-D-mannose + diphosphate | CCO-CYTOSOL | - | PcarLCP05634S0652-2g08883 | -
MANNPISOM-RXN: no name ENZRXN-9441 | D-mannopyranose 6-phosphate <=> beta-D-fructofuranose 6-phosphate | CCO-CYTOSOL | - | PcarLCP05634S0266-1g05406 | -
PHOSPHOGLUCMUT-RXN: no name ENZRXN-20005 | alpha-D-glucopyranose 1-phosphate <=> D-glucopyranose 6-phosphate | CCO-CYTOSOL | - | PcarLCP05634S0466-2g07489 | -
GLUC1PURIDYLTRANS-RXN: no name ENZRXN-12136 | alpha-D-glucopyranose 1-phosphate + H+ + UTP <=> UDP-alpha-D-glucose + diphosphate | CCO-CYTOSOL | - | PcarLCP05634S0329-2g06140 or PcarLCP05634S1882-2g12976 | -
UDPGLUCEPIM-RXN: no name ENZRXN-6302 | UDP-alpha-D-glucose <=> UDP-alpha-D-galactose | CCO-CYTOSOL | - | PcarLCP05634S0106-1g02928 | -

Genes: PcarLCP05634S0106-1g02928, PcarLCP05634S0652-2g08883, PcarLCP05634S0266-1g05406, PcarLCP05634S0466-2g07489, PcarLCP05634S0329-2g06140, PcarLCP05634S1882-2g12976